A KEGG organism pathway
Organism: Streptococcus chenjunshii (Prokaryotes > Bacteria > Bacilli > Streptococcus)
Genes are placed on KEGG's reference pathway by orthology. The organism may not use every step.
Only part of this genome's gene assignments is listed here.

Reactions:
4-Phospho-L-aspartate => L-Aspartate 4-semialdehyde. L-Aspartate 4-semialdehyde + Orthophosphate + NADP+ <=> 4-Phospho-L-aspartate + NADPH + H+ (R02291, EC 1.2.1.11). Catalysed by aspartate-semialdehyde dehydrogenase: DDV21_006090.
N-Acetyl-L-2-amino-6-oxopimelate => N6-Acetyl-LL-2,6-diaminoheptanedioate. N6-Acetyl-LL-2,6-diaminoheptanedioate + 2-Oxoglutarate <=> N-Acetyl-L-2-amino-6-oxopimelate + L-Glutamate (R04467, EC 2.6.1.-). Catalysed by aminotransferase: DDV21_000240.
N6-Acetyl-LL-2,6-diaminoheptanedioate <=> LL-2,6-Diaminoheptanedioate. N6-Acetyl-LL-2,6-diaminoheptanedioate + H2O <=> Acetate + LL-2,6-Diaminoheptanedioate (R02733, EC 3.5.1.47). Catalysed by N-acetyldiaminopimelate deacetylase: DDV21_001550.
2,3,4,5-Tetrahydrodipicolinate => N-Succinyl-2-L-amino-6-oxoheptanedioate. Succinyl-CoA + 2,3,4,5-Tetrahydrodipicolinate + H2O <=> CoA + N-Succinyl-2-L-amino-6-oxoheptanedioate (R04365, EC 2.3.1.117). Catalysed by 2,3,4,5-tetrahydropyridine-2,6-dicarboxylate N-succinyltransferase: dapD (DDV21_001545).
N-Succinyl-2-L-amino-6-oxoheptanedioate <=> N-Succinyl-LL-2,6-diaminoheptanedioate. N-Succinyl-LL-2,6-diaminoheptanedioate + 2-Oxoglutarate <=> N-Succinyl-2-L-amino-6-oxoheptanedioate + L-Glutamate (R04475, EC 2.6.1.17). Catalysed by acetylornithine/N-succinyldiaminopimelate aminotransferase: DDV21_004000.
N-Succinyl-LL-2,6-diaminoheptanedioate => LL-2,6-Diaminoheptanedioate. N-Succinyl-LL-2,6-diaminoheptanedioate + H2O <=> Succinate + LL-2,6-Diaminoheptanedioate (R02734, EC 3.5.1.18). Catalysed by succinyl-diaminopimelate desuccinylase: DDV21_002830.

This pathway is Lysine biosynthesis - Streptococcus chenjunshii.
KEGG pathway schj00300
Class: Metabolism > Amino acid metabolism
